Tricarboxylic acid cycle in Lysinibacillus odysseyi 34hs-1 = NBRC 100172

Class: Carbohydrate metabolism. Proteins placed by automatic annotation (unreviewed entries).

Sub-pathway: (S)-malate from fumarate
Step 1 of 1: fumarate hydratase (EC 4.2.1.2). Genes: fumC (CD32_01520, A0A0A3IUR8)
  (S)-malate = fumarate + H2O [RHEA:12460]

Sub-pathway: oxaloacetate from (S)-malate (quinone route)
Step 1 of 1: malate dehydrogenase (quinone) (EC 1.1.5.4). Genes: mqo (CD32_12805, A0A0A3INQ4)
  (S)-malate + a quinone = a quinol + oxaloacetate [RHEA:46012]

Sub-pathway: isocitrate from oxaloacetate
Step 1 of 2: citrate synthase (unknown stereospecificity) (EC 2.3.3.16); citrate (Si)-synthase (EC 2.3.3.1). Genes: CD32_15480 (A0A0A3IEP6)
  oxaloacetate + acetyl-CoA + H2O = citrate + CoA + H(+) [RHEA:16845]
Step 2 of 2: aconitate hydratase (EC 4.2.1.3). Genes: CD32_22950 (A0A0A3IBN1)
  citrate = D-threo-isocitrate [RHEA:10336]

Sub-pathway: succinate from succinyl-CoA (ligase route)
Step 1 of 1: succinate--CoA ligase (ADP-forming) (EC 6.2.1.5); succinate--CoA ligase (GDP-forming) (EC 6.2.1.4). Genes: sucD (CD32_03130, A0A0A3IS09), sucC (CD32_03135, A0A0A3IVS0)
  succinate + ATP + CoA = succinyl-CoA + ADP + phosphate [RHEA:17661]
  GTP + succinate + CoA = succinyl-CoA + GDP + phosphate [RHEA:22120]
